MapMan bin: Solute transport > carrier-mediated transport > DMT superfamily > NST-TPT group > nucleotide sugar transporter (UAfT)
Species: Lotus japonicus
Database: MapMan bin assignment (MapMan store resource 543)
Identifier: 24.2.1.1.10
Parent bin: Solute transport > carrier-mediated transport > DMT superfamily > NST-TPT group

Genes assigned to this bin (5):
lotjagi1g1v0385000 lotjagi1g1v0755300 lotjagi3g1v0145300 lotjagi4g1v0270200 lotjagi6g1v0216800
